Acylcarnitine (3Z)-2-propylpent-3-enoylcarnitine (SMP0123567, PW125023)

Organism: Homo sapiens
Category: Metabolite Pathway / Metabolic

Summary
(3Z)-2-propylpent-3-enoylcarnitine is an acylcarnitine. The general role of acylcarnitines is to transport acyl-groups, organic acids and fatty acids, from the cytoplasm into the mitochondria so that they can be broken down to produce energy. As part of this process, (3Z)-2-propylpent-3-enoic acid is first transported into the cell via the long-chain fatty acid transport protein 1 (FATP1). Once inside the cell it undergoes a reaction to form an acyl-CoA derivative called (3Z)-2-propylpent-3-enoyl-CoA. This reaction is facilitated by the long-chain fatty-acid CoA ligase 1 protein, which adds a CoA moiety to appropriate acyl groups. Many acyl-CoA groups will then further react with other zwitterionic compounds such as carnitine (to form acylcarnitines) and amino acids (to form acyl amides). The carnitine needed to form acylcarnitines inside the cell is transported into the cell by the organic cation/carnitine transporter 2. In forming an acylcarnitine derivative, (3Z)-2-propylpent-3-enoyl-CoA reacts with L-carnitine to form (3Z)-2-propylpent-3-enoylcarnitine. This reaction is catalyzed by carnitine O-palmitoyltransferase. This enzyme resides in the mitochondrial outer membrane. While this reaction takes place, the (3Z)-2-propylpent-3-enoylcarnitine is moved into the mitochondrial intermembrane space. Following the reaction, the newly synthesized acylcarnitine is transported into the mitochondrial matrix by a mitochondrial carnitine/acylcarnitine carrier protein found in the mitochondrial inner membrane. Once in the matrix, (3Z)-2-propylpent-3-enoylcarnitine can react with the carnitine O-palmitoyltransferase 2 enzyme found in the mitochondrial inner membrane to once again form (3Z)-2-propylpent-3-enoyl-CoA and L-carnitine. (3Z)-2-propylpent-3-enoyl-CoA then enters into the mitochondrial beta-oxidation pathway to form aceytl-CoA. Acetyl-CoA can go on to enter the TCA cycle, or it can react with L-carnitine to form L-acetylcarnitine in a reaction catalyzed by Carnitine O-acetyltransferase. This reaction can occur in both directions, and L-acetylcarnitine and CoA can react to form acetyl-CoA and L-carnitine in certain circumstances. Finally, acetyl-CoA in the cytosol can be catalyzed by acetyl-CoA carboxylase 1 to form malonyl-CoA, which inhibits the action of carnitine O-palmitoyltransferase 1, thereby preventing (3Z)-2-propylpent-3-enoylcarnitine from forming and thereby preventing it from being transported into the mitochondria.

Reactions among these elements
1. Malonyl-CoA => Acetyl-CoA + Carbon dioxide; catalyst: Malonyl-CoA decarboxylase, mitochondrial (MLYCD)
2. Acetyl-CoA + L-Carnitine <=> L-Acetylcarnitine + Coenzyme A; catalyst: Carnitine O-acetyltransferase (CRAT)
3. L-Acetylcarnitine + L-Carnitine => Acetyl-CoA + Coenzyme A; catalyst: Carnitine O-acetyltransferase (CRAT)
4. Acetyl-CoA => Malonyl-CoA; catalyst: Acetyl-CoA carboxylase 1 (ACACA)

Proteins
Carnitine O-palmitoyltransferase 1, liver isoform (CPT1A, P50416); Long-chain fatty acid transport protein 1 (SLC27A1, Q6PCB7); Mitochondrial carnitine/acylcarnitine carrier protein (SLC25A20, O43772); Long-chain-fatty-acid--CoA ligase 1 (ACSL1, P33121); Acetyl-CoA carboxylase 1 (ACACA, Q13085); Malonyl-CoA decarboxylase, mitochondrial (MLYCD, O95822); Carnitine O-palmitoyltransferase 2, mitochondrial (CPT2, P23786); Carnitine O-acetyltransferase (CRAT, P43155); Transporter

Genes in the diagram
SLC22A5

Compounds and other labels in the diagram
(3Z)-2-Propylpent-3-enoic acid; Acetyl-CoA; Adenosine monophosphate; Adenosine triphosphate; Biotin; Carbon dioxide; Coenzyme A; Fatty Acids; L-Acetylcarnitine; L-Carnitine; Magnesium; Malonyl-CoA; Manganese; Pyrophosphate

References
PMID 1607358, PMID 8584017, PMID 14702039, PMID 12189492, PMID 7892212